Fatty acid biosynthesis in Sulfurospirillum barnesii SES-3

Class: Lipid metabolism. Proteins placed by automatic annotation (unreviewed entries).

Member: enoyl-[acyl-carrier-protein] reductase (NADH) (EC 1.3.1.9). Genes: Sulba_0469 (I3XV13)
  a 2,3-saturated acyl-[ACP] + NAD(+) = a (2E)-enoyl-[ACP] + NADH + H(+) [RHEA:10240]
Member: beta-ketoacyl-[acyl-carrier-protein] synthase III (EC 2.3.1.180). Genes: fabH (Sulba_0247, I3XUF0)
  malonyl-[ACP] + acetyl-CoA + H(+) = 3-oxobutanoyl-[ACP] + CO2 + CoA [RHEA:12080]
Member: 3-oxoacyl-[acyl-carrier-protein] reductase (EC 1.1.1.100). Genes: Sulba_1931 (I3XZ37)
  a (3R)-hydroxyacyl-[ACP] + NADP(+) = a 3-oxoacyl-[ACP] + NADPH + H(+) [RHEA:17397]
Member: beta-ketoacyl-[acyl-carrier-protein] synthase I (EC 2.3.1.41); beta-ketoacyl-[acyl-carrier-protein] synthase II (EC 2.3.1.179). Genes: Sulba_1929 (I3XZ35)
  a fatty acyl-[ACP] + malonyl-[ACP] + H(+) = a 3-oxoacyl-[ACP] + holo-[ACP] + CO2 [RHEA:22836]
  (9Z)-hexadecenoyl-[ACP] + malonyl-[ACP] + H(+) = 3-oxo-(11Z)-octadecenoyl-[ACP] + holo-[ACP] + CO2 [RHEA:55040]
Other members. Genes: acpP (Sulba_1930, I3XZ36), Sulba_2434 (I3Y0H7)
